N(7)-methylguanine-tRNA biosynthesis in Paenibacillus larvae subsp. larvae DSM 25430

Class: tRNA modification. Proteins placed by automatic annotation (unreviewed entries).

Member: tRNA (guanine(46)-N(7))-methyltransferase (EC 2.1.1.33). Genes: trmB (ERIC2_c36720, V9WC13)
  guanosine(46) in tRNA + S-adenosyl-L-methionine = N(7)-methylguanosine(46) in tRNA + S-adenosyl-L-homocysteine [RHEA:42708]
